PpGpp biosynthesis in Serinibacter salmoneus

Class: Purine metabolism. Proteins placed by automatic annotation (unreviewed entries).

Sub-pathway: ppGpp from GTP
Step 1 of 2: GTP diphosphokinase (EC 2.7.6.5). Genes: ATL40_1183 (A0A2A9D032)
  GTP + ATP = guanosine 3'-diphosphate 5'-triphosphate + AMP [RHEA:22088]
